One subsystem of Gut microbiome atlas model msp_0930, a genome-scale metabolic model of unclassified Lachnospiraceae (metagenomic species pangenome msp_0930): 6 reactions.
The model file names no subsystems; reactions are grouped by the subsystem or pathway that their identifiers have in BiGG, VMH, KEGG or MetaCyc, so a group may be only a fragment of its pathway.

reaction | equation | compartment | EC | gene rule | PMID
Nitrile aminohydrolase | 2 H2O + R-CN <=> NH3 + Carboxylic acid | cytosol | 3.5.5.1, 3.5.5.2, 3.5.5.5, 3.5.5.7 | - | -
ATP:carbamate phosphotransferase | ADP + Carbamoylphosphate => ATP + H+ + Carbamate | cytosol | 2.7.2.2 | - | -
reduced ferredoxin:dinitrogen oxidoreductase (ATP-hydrolysing) | 16 H2O + 16 ATP + N2 + 8 Reducedferredoxin <=> 16 ADP + 16 Phosphate + 2 NH3 + 6 H+ + 8 Oxidizedferredoxin + H2 | cytosol | 1.18.6.1 | - | -
ethylnitronate:oxygen 2-oxidoreductase (nitrite-forming) | O2 + FMNH2 + Ethylnitronate => H2O + FMN + Acetaldehyde + Nitrite | cytosol | 1.13.12.16 | - | -
Ferrocytochrome-c:oxygen oxidoreductase | 2 H+ + Nitrite + Cytochrome c2+ => H2O + Cytochrome c3+ + NO | cytosol | 1.7.2.1 | - | -
ammonia:ferricytochrome-c oxidoreductase | 2 H2O + NH3 + 6 Cytochrome c3+ => 8 H+ + Nitrite + 6 Cytochrome c2+ | cytosol | 1.7.2.2 | - | -

Subsystem: Nitrogen metabolism